A KEGG organism pathway
Organism: Tolypothrix sp. PCC 7910 (Prokaryotes > Bacteria > Cyanobacteriota > Tolypothrix)
Projected from a reference pathway through KEGG orthologs, so not all of it need apply to this organism.

Genes:
- mfd (HCG51_20350): transcription-repair coupling factor [K03723; EC 5.6.2.4]
- uvrA (HCG51_12410): excinuclease ABC subunit UvrA [K03701]
- uvrB (HCG51_05475): excinuclease ABC subunit UvrB [K03702]
- uvrC (HCG51_28300): excinuclease ABC subunit UvrC [K03703]
- pcrA (HCG51_17890): DNA helicase PcrA [K03657; EC 5.6.2.4]
- HCG51_29730: ATP-dependent helicase [K03657; EC 5.6.2.4]
- polA (HCG51_15060): DNA polymerase I [K02335; EC 2.7.7.7]
- ligA (HCG51_20260): NAD-dependent DNA ligase LigA [K01972; EC 6.5.1.2]

Name of this pathway: Nucleotide excision repair - Tolypothrix sp. PCC 7910
KEGG pathway toq03420
Class: Genetic Information Processing > Replication and repair
